Biotin biosynthesis in Cuniculiplasma divulgatum PM4 JCM 30641

Genome GCF_900090055.1 (Thermoplasmatota); 3 of 8 orthologous groups present.

- UbiE, Ubiquinone/menaquinone biosynthesis C-methylase UbiE/MenG (COG2226): CPM_RS03340 (WP_077076071.1, 249 aa), CPM_RS06435 (WP_077076451.1, 201 aa), CPM_RS07100 (WP_021790089.1, 217 aa), CPM_RS08875 (WP_077076703.1, 275 aa), CPM_RS09150 (WP_077076730.1, 208 aa)
- CypX, Cytochrome P450 (COG2124; EC 1.14.14.46): CPM_RS08855 (WP_021789718.1, 380 aa)
  a C2-C8-saturated long-chain fatty acyl-[ACP] + 2 reduced [flavodoxin] + 3 O2 = 6-carboxyhexanoyl-[ACP] + a fatty aldehyde + 2 oxidized [flavodoxin] + 3 H2O + 3 H(+)
- BioF, 7-keto-8-aminopelargonate synthetase (COG0156; EC 2.3.1.47): CPM_RS01365 (WP_077075870.1, 393 aa)
  6-carboxyhexanoyl-[ACP] + L-alanine + H(+) = (8S)-8-amino-7-oxononanoate + holo-[ACP] + CO2
Not found in this genome: BioW (COG1424), BioA (COG0161), BioD (COG0132), BioB (COG0502), BirA2 (COG0340)
